Ligand: Pag.A01G004503.1.v3.1
Organism: Populus alba x Populus glandulosa

Receptors in cell-cell communication lists:
Pag.A05G000556.1.v3.1: listed by PlantPhoneDB; from orthologs
Pag.A05G001455.1.v3.1: listed by PlantPhoneDB; from orthologs
Pag.A09G001158.1.v3.1: listed by PlantPhoneDB; from orthologs
Pag.A13G000071.1.v3.1: listed by PlantPhoneDB; from orthologs
Pag.A17G000030.1.v3.1: listed by PlantPhoneDB; from orthologs
Pag.B01G002485.4.v3.1: listed by PlantPhoneDB; from orthologs
Pag.B01G002485.5.v3.1: listed by PlantPhoneDB; from orthologs
Pag.B01G004717.3.v3.1: listed by PlantPhoneDB; from orthologs
Pag.B01G004717.4.v3.1: listed by PlantPhoneDB; from orthologs
Pag.B04G000805.1.v3.1: listed by PlantPhoneDB; from orthologs
Pag.B05G000556.1.v3.1: listed by PlantPhoneDB; from orthologs
Pag.B05G001461.1.v3.1: listed by PlantPhoneDB; from orthologs
Pag.B09G001217.1.v3.1: listed by PlantPhoneDB; from orthologs
Pag.B13G000457.1.v3.1: listed by PlantPhoneDB; from orthologs
Pag.B16G000061.1.v3.1: listed by PlantPhoneDB; from orthologs